Glycolysis / Gluconeogenesis - Tropheryma whipplei Twist
KEGG pathway twh00010
Organism: Tropheryma whipplei Twist (Prokaryotes > Bacteria > Actinomycetota > Tropheryma)
The steps and any description are KEGG's general ones. This genome's genes are matched to them by orthology.
Class: Metabolism > Carbohydrate metabolism

Glycolysis is the process of converting glucose into pyruvate and generating small amounts of ATP (energy) and NADH (reducing power). It is a central pathway that produces important precursor metabolites: six-carbon compounds of glucose-6P and fructose-6P and three-carbon compounds of glycerone-P, glyceraldehyde-3P, glycerate-3P, phosphoenolpyruvate, and pyruvate. Acetyl-CoA, another important precursor metabolite, is produced by oxidative decarboxylation of pyruvate. When the enzyme genes of this pathway are examined in completely sequenced genomes, the reaction steps of three-carbon compounds from glycerone-P to pyruvate form a conserved core module, which is found in almost all organisms and which sometimes contains operon structures in bacterial genomes. Gluconeogenesis is a synthesis pathway of glucose from noncarbohydrate precursors. It is essentially a reversal of glycolysis with minor variations of alternative paths.

Glycolysis, core module involving three-carbon compounds (module M00002, complete in this genome):
(1) Glycerone phosphate <=> D-Glyceraldehyde 3-phosphate. D-Glyceraldehyde 3-phosphate <=> Glycerone phosphate (R01015, EC 5.3.1.1). Catalysed by triosephosphate isomerase (TIM): tpi (TWT_302).
(2) D-Glyceraldehyde 3-phosphate <=> 3-Phospho-D-glyceroyl phosphate. D-Glyceraldehyde 3-phosphate + Orthophosphate + NAD+ <=> 3-Phospho-D-glyceroyl phosphate + NADH + H+ (R01061, EC 1.2.1.12). Catalysed by glyceraldehyde 3-phosphate dehydrogenase (phosphorylating): gap (TWT_300).
(3) 3-Phospho-D-glyceroyl phosphate <=> 3-Phospho-D-glycerate. ATP + 3-Phospho-D-glycerate <=> ADP + 3-Phospho-D-glyceroyl phosphate (R01512, EC 2.7.2.3). Catalysed by phosphoglycerate kinase: pgk (TWT_301).
(4) 3-Phospho-D-glycerate <=> 2-Phospho-D-glycerate. 2-Phospho-D-glycerate <=> 3-Phospho-D-glycerate (R01518, EC 5.4.2.11). Catalysed by 2,3-bisphosphoglycerate-dependent phosphoglycerate mutase: gpm (TWT_655).
(5) 2-Phospho-D-glycerate <=> Phosphoenolpyruvate. 2-Phospho-D-glycerate <=> Phosphoenolpyruvate + H2O (R00658, EC 4.2.1.11). Catalysed by enolase 1/2/3: eno (TWT_783).
(6) Phosphoenolpyruvate => Pyruvate. ATP + Pyruvate <=> ADP + Phosphoenolpyruvate (R00200, EC 2.7.1.40). Catalysed by pyruvate kinase: pyk (TWT_290).

Pyruvate oxidation, pyruvate => acetyl-CoA (module M00307, complete in this genome):
(1) Pyruvate + Thiamin diphosphate => 2-(alpha-Hydroxyethyl)thiamine diphosphate. Pyruvate + Thiamin diphosphate <=> 2-(alpha-Hydroxyethyl)thiamine diphosphate + CO2 (R00014, EC 1.2.4.1). Catalysed by pyruvate dehydrogenase E1 component: aceE (TWT_255).
(2) 2-(alpha-Hydroxyethyl)thiamine diphosphate + Enzyme N6-(lipoyl)lysine <=> [Dihydrolipoyllysine-residue acetyltransferase] S-acetyldihydrolipoyllysine + Thiamin diphosphate (R03270, EC 1.2.4.1). Catalysed by pyruvate dehydrogenase E1 component: aceE.
(3) [Dihydrolipoyllysine-residue acetyltransferase] S-acetyldihydrolipoyllysine <=> Acetyl-CoA + Enzyme N6-(dihydrolipoyl)lysine. Acetyl-CoA + Enzyme N6-(dihydrolipoyl)lysine <=> CoA + [Dihydrolipoyllysine-residue acetyltransferase] S-acetyldihydrolipoyllysine (R02569, EC 2.3.1.12). Catalysed by pyruvate dehydrogenase E2 component (dihydrolipoyllysine-residue acetyltransferase): sucB (TWT_503).
- Alternative to steps 1-3: Pyruvate => Acetyl-CoA. Pyruvate + CoA + NAD+ <=> Acetyl-CoA + CO2 + NADH + H+ (R00209, EC 1.2.1.104). Catalysed by pyruvate dehydrogenase E1 component: aceE; dihydrolipoyl dehydrogenase: lpd (TWT_502); pyruvate dehydrogenase E2 component (dihydrolipoyllysine-residue acetyltransferase): sucB.
(4) Enzyme N6-(dihydrolipoyl)lysine <=> Enzyme N6-(lipoyl)lysine. Enzyme N6-(dihydrolipoyl)lysine + NAD+ <=> Enzyme N6-(lipoyl)lysine + NADH + H+ (R07618, EC 1.8.1.4). Catalysed by dihydrolipoyl dehydrogenase: lpd.

Glycolysis (Embden-Meyerhof pathway), glucose => pyruvate (module M00001, partly present):
(1) alpha-D-Glucose => alpha-D-Glucose 6-phosphate. ATP + alpha-D-Glucose <=> ADP + alpha-D-Glucose 6-phosphate (R01786, EC 2.7.1.2). Catalysed by glucokinase: glkA (TWT_213).
(2) alpha-D-Glucose 6-phosphate <=> D-Fructose 6-phosphate (R13199, EC 5.3.1.9). Catalysed by glucose-6-phosphate isomerase: gpi (TWT_342).
(3) D-Fructose 6-phosphate => D-Fructose 1,6-bisphosphate. Reaction R00756 or R05805. No gene is listed for this step.
(4) D-Fructose 1,6-bisphosphate <=> Glycerone phosphate + D-Glyceraldehyde 3-phosphate. Reaction R01068. No gene is listed for this step.
(5) Glycerone phosphate <=> D-Glyceraldehyde 3-phosphate. Reaction R01015 (tpi), as in step 1 of module M00002.
(6) D-Glyceraldehyde 3-phosphate <=> 3-Phospho-D-glyceroyl phosphate. Reaction R01061 (gap), as in step 2 of module M00002.
(7) 3-Phospho-D-glyceroyl phosphate <=> 3-Phospho-D-glycerate. Reaction R01512 (pgk), as in step 3 of module M00002.
(8) 3-Phospho-D-glycerate <=> 2-Phospho-D-glycerate. Reaction R01518 (gpm), as in step 4 of module M00002.
(9) 2-Phospho-D-glycerate <=> Phosphoenolpyruvate. Reaction R00658 (eno), as in step 5 of module M00002.
(10) Phosphoenolpyruvate => Pyruvate. Reaction R00200 (pyk), as in step 6 of module M00002.

Further reactions:
- beta-D-Glucose => beta-D-Glucose 6-phosphate. ATP + beta-D-Glucose <=> ADP + beta-D-Glucose 6-phosphate (R01600, EC 2.7.1.2). Catalysed by glucokinase: glkA.
- alpha-D-Glucose 6-phosphate <=> beta-D-Glucose 6-phosphate (R02739, EC 5.3.1.9). Catalysed by glucose-6-phosphate isomerase: gpi.
- alpha-D-Glucose 6-phosphate <=> beta-D-Fructose 6-phosphate (R02740, EC 5.3.1.9). Catalysed by glucose-6-phosphate isomerase: gpi.

Modules complete in this genome:
- Glycolysis, core module involving three-carbon compounds (M00002)
- Pyruvate oxidation, pyruvate => acetyl-CoA (M00307)
